XMP biosynthesis via salvage pathway in Dellaglioa algida DSM 15638

Class: Purine metabolism. Proteins placed by automatic annotation (unreviewed entries).

Sub-pathway: XMP from xanthine
Step 1 of 1: xanthine phosphoribosyltransferase (EC 2.4.2.22). Genes: xpt (FC66_GL001378, A0A0R1HQU4)
  XMP + diphosphate = xanthine + 5-phospho-alpha-D-ribose 1-diphosphate [RHEA:10800]
